Organism: Cenchrus purpureus
Source: MapMan bin assignment (PLAZA 5.0)

Genes assigned to this bin (1):
- GWHGAORA049386

MapMan bin: RNA processing > pre-mRNA splicing > spliceosome-associated non-snRNP MOS4-associated complex (MAC) > associated components > component Bud13
Identifier: 16.2.5.2.10
Parent bin: RNA processing > pre-mRNA splicing > spliceosome-associated non-snRNP MOS4-associated complex (MAC) > associated components
